Organism: Lactuca sativa
Source: MapMan bin assignment (PLAZA 5.0)

Genes assigned to this bin (2):
- Lsat_1_v5_gn_2_41141
- Lsat_1_v5_gn_2_41880

MapMan bin: Cellular respiration > oxidative phosphorylation > NADH dehydrogenase complex > non-core modules > alpha subcomplex > component NDUFA13
Identifier: 2.4.1.4.1.10
Parent bin: Cellular respiration > oxidative phosphorylation > NADH dehydrogenase complex > non-core modules > alpha subcomplex
